Organism: Naja naja. Proteins placed by automatic annotation (unreviewed entries).

Sub-pathway: 5,6,7,8-tetrahydrofolate from 7,8-dihydrofolate
Step 1 of 1: dihydrofolate reductase (EC 1.5.1.3). Genes: ENSNNAG00000002758.1 (A0A8C6VH86)
  (6S)-5,6,7,8-tetrahydrofolate + NADP(+) = 7,8-dihydrofolate + NADPH + H(+) [RHEA:15009]

Pathway: tetrahydrofolate biosynthesis (cofactor biosynthesis) in Naja naja.
